Fatty acid beta-oxidation in Modestobacter versicolor

Class: Lipid metabolism. Proteins placed by automatic annotation (unreviewed entries).

Member: 3-hydroxyacyl-CoA dehydrogenase (EC 1.1.1.35). Genes: DMO24_10195 (A0A323VBM5)
  a (3S)-3-hydroxyacyl-CoA + NAD(+) = a 3-oxoacyl-CoA + NADH + H(+) [RHEA:22432]
